Organism: Pisum sativum
Source: MapMan bin assignment (PLAZA 5.0)

Genes assigned to this bin (2):
- Psat5g130320
- Psat6g131960

MapMan bin: Cell cycle organisation > mitosis and meiosis > sister chromatid separation > spindle assembly checkpoint machinery > checkpoint protein (MAD3/BUBR1)
Identifier: 13.3.4.5.5
Parent bin: Cell cycle organisation > mitosis and meiosis > sister chromatid separation > spindle assembly checkpoint machinery
